Glycerol degradation via glycerol kinase pathway in Symmachiella dynata

Class: Polyol metabolism. Proteins placed by automatic annotation (unreviewed entries).

Sub-pathway: sn-glycerol 3-phosphate from glycerol
Step 1 of 1: glycerol kinase (EC 2.7.1.30). Genes: glpK (Mal52_36390, A0A517ZRP9)
  glycerol + ATP = sn-glycerol 3-phosphate + ADP + H(+) [RHEA:21644]
